EMBL GEMs Streptomyces ossamyceticus NRRL B 3822: Mannan Metabolism
Organism: Streptomyces ossamyceticus NRRL B 3822
3 reactions and 1 gene.
The model file names no subsystems; reactions are grouped by the subsystem or pathway that their identifiers have in BiGG, VMH, KEGG or MetaCyc, so a group may be only a fragment of its pathway.

- H2O + Mannotetraose -> D-Mannose + Mannotriose (beta-1,4) in the cytosol. Mannase, encoded by WP_055517859.1.
- H2O + Mannotriose (beta-1,4) -> D-Mannose + Mannobiose (beta-1,4) in the cytosol. Mannase, encoded by WP_055517859.1.
- H2O + Mannobiose (beta-1,4) -> 2 D-Mannose in the cytosol. Mannase, encoded by WP_055517859.1.